# Fructose and mannose metabolism - Agromyces badenianii
KEGG pathway agm00051
Organism: Agromyces badenianii (Prokaryotes > Bacteria > Actinomycetota > Agromyces)
The steps and any description are KEGG's general ones. This genome's genes are matched to them by orthology.
Only part of this genome's gene assignments is listed here.
Class: Metabolism > Carbohydrate metabolism

[GDP-Man biosynthesis, Fru-6P => GDP-Man (module M01000, complete in this genome)]
(1) D-Fructose 6-phosphate <=> D-Mannose 6-phosphate. D-Mannose 6-phosphate <=> D-Fructose 6-phosphate (R00772, EC 5.3.1.8). Catalysed by mannose-6-phosphate isomerase: manA (DCE93_09640).
(2) D-Mannose 6-phosphate <=> D-Mannose 1-phosphate (R01818, EC 5.4.2.8). Catalysed by phosphomannomutase: DCE93_09605, DCE93_09920.
(3) D-Mannose 1-phosphate => GDP-mannose. GTP + D-Mannose 1-phosphate <=> Diphosphate + GDP-mannose (R00885, EC 2.7.7.13). Catalysed by mannose-1-phosphate guanylyltransferase: DCE93_09975.

[GDP-L-Fuc biosynthesis, GDP-Man => GDP-L-Fuc (module M01016, complete in this genome)]
(1) GDP-mannose => GDP-4-dehydro-6-deoxy-D-mannose. GDP-mannose <=> GDP-4-dehydro-6-deoxy-D-mannose + H2O (R00888, EC 4.2.1.47). Catalysed by GDPmannose 4,6-dehydratase: gmd (DCE93_09760).
(2) GDP-4-dehydro-6-deoxy-D-mannose => GDP-L-fucose. GDP-L-fucose + NADP+ <=> GDP-4-dehydro-6-deoxy-D-mannose + NADPH + H+ (R05692, EC 1.1.1.271). Catalysed by GDP-L-fucose synthase: DCE93_09750.

[Further reactions]
- D-Fructose => D-Fructose 6-phosphate. ATP + D-Fructose <=> ADP + D-Fructose 6-phosphate (R00760, EC 2.7.1.4). Catalysed by fructokinase: DCE93_00520.
- D-Fructose 6-phosphate => D-Fructose 1,6-bisphosphate. ATP + D-Fructose 6-phosphate <=> ADP + D-Fructose 1,6-bisphosphate (R00756, EC 2.7.1.11). Catalysed by ATP-dependent phosphofructokinase / diphosphate-dependent phosphofructokinase: DCE93_05255.
- D-Fructose 1,6-bisphosphate => D-Fructose 6-phosphate. D-Fructose 1,6-bisphosphate + H2O <=> D-Fructose 6-phosphate + Orthophosphate (R00762, EC 3.1.3.11). Catalysed by fructose-1,6-bisphosphatase II: glpX (DCE93_03900), glpX (DCE93_03905).
- D-Fructose 6-phosphate <=> D-Fructose 1,6-bisphosphate. Diphosphate + D-Fructose 6-phosphate <=> Orthophosphate + D-Fructose 1,6-bisphosphate (R00764, EC 2.7.1.90). Catalysed by ATP-dependent phosphofructokinase / diphosphate-dependent phosphofructokinase: DCE93_05255.
- D-Fructose 1,6-bisphosphate <=> D-Glyceraldehyde 3-phosphate. D-Fructose 1,6-bisphosphate <=> Glycerone phosphate + D-Glyceraldehyde 3-phosphate (R01068, EC 4.1.2.13). Catalysed by fructose-bisphosphate aldolase, class II: DCE93_03895.
- D-Glyceraldehyde 3-phosphate <=> Glycerone phosphate (R01015, EC 5.3.1.1). Catalysed by triosephosphate isomerase (TIM): DCE93_07920.
- D-Fructose 1-phosphate <=> Glycerone phosphate + D-Glyceraldehyde (R02568, EC 4.1.2.13). Catalysed by fructose-bisphosphate aldolase, class II: DCE93_03895.
- L-Rhamnose <=> L-Rhamnulose (R02437, EC 5.3.1.14). Catalysed by L-rhamnose isomerase / sugar isomerase: rhaI (DCE93_01045).
- L-Rhamnulose => L-Rhamnulose 1-phosphate. ATP + L-Rhamnulose <=> ADP + L-Rhamnulose 1-phosphate (R03014, EC 2.7.1.5). Catalysed by rhamnulokinase: DCE93_01035.
- D-Allose 6-phosphate <=> D-Allulose 6-phosphate (R09030, EC 5.3.1.6). Catalysed by ribose 5-phosphate isomerase B: DCE93_08540.

[Modules complete in this genome]
- GDP-L-Fuc biosynthesis, GDP-Man => GDP-L-Fuc (M01016)
- GDP-Man biosynthesis, Fru-6P => GDP-Man (M01000)
